# Ubiquinone and other terpenoid-quinone biosynthesis - Labrenzia sp. THAF35
KEGG pathway labt00130
Organism: Labrenzia sp. THAF35 (Prokaryotes > Bacteria > Alphaproteobacteria > Labrenzia)
Projected from a reference pathway through KEGG orthologs, so not all of it need apply to this organism.
Class: Metabolism > Metabolism of cofactors and vitamins

Ubiquinone (UQ), also called coenzyme Q, and plastoquinone (PQ) are electron carriers in oxidative phosphorylation and photosynthesis, respectively. The quinoid nucleus of ubiquinone is derived from the shikimate pathway; 4-hydroxybenzoate is directly formed from chorismate in bacteria, while it can be formed from either chorismate or tyrosine in yeast. The following biosynthesis of terpenoid moiety involves reactions of prenylation, decarboxylation, and three hydroxylations alternating with three methylations. The order of these reactions are somewhat different between bacteria and yeast. Phylloquinone (vitamin K1), menaquinone (vitamin K2), and tocopherol (vitamin E) are fat-soluble vitamins. Phylloquinone is a compound present in all photosynthetic plants serving as a cofactor for photosystem I-mediated electron transport. Menaquinone is an obligatory component of the electron-transfer pathway in bacteria.

## Ubiquinone biosynthesis, O2-independent, prokaryotes, chorismate (+ polyprenyl-PP) => ubiquinol (module M00989, partly present)
(1) Chorismate <=> 4-Hydroxybenzoate. Reaction R01302. No gene is listed for this step.
(2) 4-Hydroxybenzoate + all-trans-Polyprenyl diphosphate => 4-Hydroxy-3-polyprenylbenzoate. all-trans-Polyprenyl diphosphate + 4-Hydroxybenzoate <=> 4-Hydroxy-3-polyprenylbenzoate + Diphosphate (R05000, EC 2.5.1.39). Catalysed by 4-hydroxybenzoate polyprenyltransferase: ubiA (FIU93_00800).
(3) 4-Hydroxy-3-polyprenylbenzoate => 2-Polyprenylphenol. 2-Polyprenylphenol + CO2 <=> 4-Hydroxy-3-polyprenylbenzoate (R04985, EC 4.1.1.98). Catalysed by 4-hydroxy-3-polyprenylbenzoate decarboxylase: ubiD (FIU93_29400); flavin prenyltransferase: bsdB (FIU93_29405).
(4) 2-Polyprenylphenol => 2-Polyprenyl-6-hydroxyphenol. 2-Polyprenylphenol + Prephenate + Acceptor <=> 2-Polyprenyl-6-hydroxyphenol + Phenylpyruvate + CO2 + Reduced acceptor (R13439, EC 1.97.1.15). Catalysed by 2-(all-trans-polyprenyl)phenol 6-hydroxylase (prephenate) UbiU: yhbU (FIU93_29390); 2-(all-trans-polyprenyl)phenol 6-hydroxylase (prephenate) UbiV: FIU93_29385.
(5) 2-Polyprenyl-6-hydroxyphenol => 2-Polyprenyl-6-methoxyphenol. 2-Polyprenyl-6-hydroxyphenol + S-Adenosyl-L-methionine <=> 2-Polyprenyl-6-methoxyphenol + S-Adenosyl-L-homocysteine (R08769, EC 2.1.1.222). Catalysed by 2-polyprenyl-6-hydroxyphenyl methylase / 3-demethylubiquinone-9 3-methyltransferase: ubiG2 (FIU93_09095).
(6) 2-Polyprenyl-6-methoxyphenol => 2-Methoxy-6-all-trans-polyprenyl-1,4-benzoquinol. 2-Polyprenyl-6-methoxyphenol + Prephenate + Acceptor <=> 2-Methoxy-6-all-trans-polyprenyl-1,4-benzoquinol + Phenylpyruvate + CO2 + Reduced acceptor (R13440, EC 1.97.1.15). Catalysed by 2-(all-trans-polyprenyl)phenol 6-hydroxylase (prephenate) UbiU: yhbU; 2-(all-trans-polyprenyl)phenol 6-hydroxylase (prephenate) UbiV: FIU93_29385.
(7) 2-Methoxy-6-all-trans-polyprenyl-1,4-benzoquinol => 5-Methoxy-2-methyl-3-(all-trans-polyprenyl)benzene-1,4-diol. S-Adenosyl-L-methionine + 2-Methoxy-6-all-trans-polyprenyl-1,4-benzoquinol <=> S-Adenosyl-L-homocysteine + 5-Methoxy-2-methyl-3-(all-trans-polyprenyl)benzene-1,4-diol (R09737, EC 2.1.1.201). Catalysed by demethylmenaquinone methyltransferase / 2-methoxy-6-polyprenyl-1,4-benzoquinol methylase: ubiE2 (FIU93_04070).
(8) 5-Methoxy-2-methyl-3-(all-trans-polyprenyl)benzene-1,4-diol => 3-Demethylubiquinol. 5-Methoxy-2-methyl-3-(all-trans-polyprenyl)benzene-1,4-diol + Prephenate + Acceptor <=> 3-Demethylubiquinol + Phenylpyruvate + CO2 + Reduced acceptor (R13441, EC 1.97.1.15). Catalysed by 2-(all-trans-polyprenyl)phenol 6-hydroxylase (prephenate) UbiU: yhbU; 2-(all-trans-polyprenyl)phenol 6-hydroxylase (prephenate) UbiV: FIU93_29385.
(9) 3-Demethylubiquinol => Ubiquinol. S-Adenosyl-L-methionine + 3-Demethylubiquinol <=> S-Adenosyl-L-homocysteine + Ubiquinol (R12657, EC 2.1.1.64). Catalysed by 2-polyprenyl-6-hydroxyphenyl methylase / 3-demethylubiquinone-9 3-methyltransferase: ubiG2.

## Further reactions
Chorismate <=> Isochorismate (R01717, EC 5.4.4.2). Catalysed by isochorismate synthase: entC (FIU93_28940).
Demethylmenaquinol => Menaquinol. Demethylmenaquinol + S-Adenosyl-L-methionine <=> Menaquinol + S-Adenosyl-L-homocysteine (R09736, EC 2.1.1.163). Catalysed by demethylmenaquinone methyltransferase / 2-methoxy-6-polyprenyl-1,4-benzoquinol methylase: ubiE2.
2-Polyprenyl-6-methoxyphenol => 2-Methoxy-6-all-trans-polyprenyl-1,4-benzoquinol. 2-Polyprenyl-6-methoxyphenol + Oxygen <=> 2-Methoxy-6-all-trans-polyprenyl-1,4-benzoquinol + H2O (R12658, EC 1.14.13.-). Catalysed by 2-octaprenyl-6-methoxyphenol hydroxylase: ubiI (FIU93_06165), ubiF (FIU93_20420).
Phylloquinone => Phylloquinol. Phylloquinone + NADH + H+ <=> Phylloquinol + NAD+ (R03816, EC 1.6.5.2). Catalysed by NAD(P)H dehydrogenase (quinone): FIU93_06365, ywrO3 (FIU93_15915), FIU93_17525; NAD(P)H dehydrogenase (quinone): wrbA (FIU93_08910); NAD(P)H dehydrogenase (quinone): qorB (FIU93_17390).
Menaquinone => Menaquinol. Menaquinone + H+ + NADH <=> Menaquinol + NAD+ (R02964, EC 1.6.5.2). Catalysed by NAD(P)H dehydrogenase (quinone): FIU93_06365, ywrO3, FIU93_17525; NAD(P)H dehydrogenase (quinone): wrbA; NAD(P)H dehydrogenase (quinone): qorB.
3-(4-Hydroxyphenyl)pyruvate => Homogentisate. 3-(4-Hydroxyphenyl)pyruvate + Oxygen <=> Homogentisate + CO2 (R02521, EC 1.13.11.27). Catalysed by 4-hydroxyphenylpyruvate dioxygenase: hpd1 (FIU93_05350).
4-Hydroxybenzoyl-CoA => 4-Hydroxybenzoate. 4-Hydroxybenzoyl-CoA + H2O <=> 4-Hydroxybenzoate + CoA (R01301, EC 3.1.2.23). Catalysed by 4-hydroxybenzoyl-CoA thioesterase: FIU93_25200, FIU93_30155.
2-Polyprenyl-6-methoxyphenol + Oxygen <=> 2-Polyprenyl-6-methoxy-1,4-benzoquinone + H2O (R08773, EC 1.14.13.-). Catalysed by 2-octaprenyl-6-methoxyphenol hydroxylase: ubiI, ubiF.
2-Polyprenyl-6-methoxy-1,4-benzoquinone + S-Adenosyl-L-methionine <=> 2-Polyprenyl-3-methyl-6-methoxy-1,4-benzoquinone + S-Adenosyl-L-homocysteine (R08774). Catalysed by demethylmenaquinone methyltransferase / 2-methoxy-6-polyprenyl-1,4-benzoquinol methylase: ubiE2.

## Other genes on the map
FIU93_29395: SCP-2 sterol transfer family protein [K24843]
